A KEGG organism pathway
Organism: Fulvivirga lutea (Prokaryotes > Bacteria > Bacteroidota > Fulvivirga)
Projected from a reference pathway through KEGG orthologs, so not all of it need apply to this organism.

Reaction sequence 1 (genes listed for only part of it):
1) Geranylgeranyl diphosphate => Prephytoene diphosphate. 2 Geranylgeranyl diphosphate <=> Diphosphate + Prephytoene diphosphate (R02065, EC 2.5.1.32). Catalysed by 15-cis-phytoene synthase: JR347_10505.
2) Prephytoene diphosphate => 15-cis-Phytoene. Prephytoene diphosphate <=> Diphosphate + 15-cis-Phytoene (R04218, EC 2.5.1.32). Catalysed by 15-cis-phytoene synthase: JR347_10505.
3) 15-cis-Phytoene => 15,9'-dicis-Phytofluene. Reaction R09653. No gene is listed for this step.
4) 15,9'-dicis-Phytofluene => 9,15,9'-tricis-zeta-Carotene. Reaction R09654. No gene is listed for this step.
5) 9,15,9'-tricis-zeta-Carotene => 9,9'-dicis-zeta-Carotene. Reaction R09655. No gene is listed for this step.
6) 9,9'-dicis-zeta-Carotene => 7,9,9'-tricis-Neurosporene. Reaction R09656. No gene is listed for this step.
7) 7,9,9'-tricis-Neurosporene => 7,9,7',9'-tetracis-Lycopene. Reaction R09658. No gene is listed for this step.
8) 7,9,7',9'-tetracis-Lycopene => Lycopene. Reaction R07512. No gene is listed for this step.
9) From the product of step 2: 15-cis-Phytoene => all-trans-Phytofluene. 15-cis-Phytoene + Acceptor <=> all-trans-Phytofluene + Reduced acceptor (R09692, EC 1.3.99.28, 1.3.99.29, 1.3.99.31). Catalysed by phytoene desaturase: crtI (JR347_10510).
10) all-trans-Phytofluene => all-trans-zeta-Carotene. all-trans-Phytofluene + Acceptor <=> all-trans-zeta-Carotene + Reduced acceptor (R04787, EC 1.3.99.28, 1.3.99.29, 1.3.99.31). Catalysed by phytoene desaturase: crtI.
11) all-trans-zeta-Carotene => all-trans-Neurosporene. all-trans-zeta-Carotene + Reduced acceptor + Oxygen <=> all-trans-Neurosporene + 2 H2O + Acceptor (R04798, EC 1.3.99.26, 1.3.99.28, 1.3.99.31). Catalysed by phytoene desaturase: crtI.
12) all-trans-Neurosporene => Lycopene. all-trans-Neurosporene + Reduced acceptor + Oxygen <=> Lycopene + Acceptor + 2 H2O (R04800, EC 1.3.99.26, 1.3.99.31). Catalysed by phytoene desaturase: crtI.

Reaction sequence 2:
1) Lycopene <=> gamma-Carotene (R05341, EC 5.5.1.19). Catalysed by lycopene beta-cyclase: JR347_10455.
2) gamma-Carotene <=> beta-Carotene (R03824, EC 5.5.1.19). Catalysed by lycopene beta-cyclase: JR347_10455.
3) beta-Carotene => beta-Cryptoxanthin. beta-Carotene + 2 Reduced ferredoxin + H+ + Oxygen <=> beta-Cryptoxanthin + 2 Oxidized ferredoxin + H2O (R07558, EC 1.14.15.24). Catalysed by beta-carotene 3-hydroxylase: JR347_10470.
4) beta-Cryptoxanthin => Zeaxanthin. beta-Cryptoxanthin + 2 Reduced ferredoxin + H+ + Oxygen <=> Zeaxanthin + 2 Oxidized ferredoxin + H2O (R07559, EC 1.14.15.24). Catalysed by beta-carotene 3-hydroxylase: JR347_10470.

Reaction sequence 3 (genes listed for only part of it):
1) Lycopene => delta-Carotene. Reaction R06963. No gene is listed for this step.
2) delta-Carotene <=> alpha-Carotene (R06962, EC 5.5.1.19). Catalysed by lycopene beta-cyclase: JR347_10455.
3) alpha-Carotene => Zeinoxanthin. alpha-Carotene + 2 Reduced ferredoxin + H+ + Oxygen <=> Zeinoxanthin + 2 Oxidized ferredoxin + H2O (R07530, EC 1.14.15.24). Catalysed by beta-carotene 3-hydroxylase: JR347_10470.
4) Zeinoxanthin => Lutein. Reaction R07531. No gene is listed for this step.

Further reactions:
  4,4'-Diaponeurosporen-4-al => 4,4'-Diaponeurosporenic acid. 4,4'-Diaponeurosporen-4-al + Reduced acceptor + Oxygen <=> 4,4'-Diaponeurosporenic acid + Acceptor + H2O (R09728, EC 1.2.99.-). Catalysed by diapolycopene oxygenase: crtI (JR347_10465).
  Canthaxanthin => Phoenicoxanthin. Canthaxanthin + 2 Reduced ferredoxin + H+ + Oxygen <=> Phoenicoxanthin + 2 Oxidized ferredoxin + H2O (R07568, EC 1.14.15.24). Catalysed by beta-carotene 3-hydroxylase: JR347_10470.
  Phoenicoxanthin => Astaxanthin. Phoenicoxanthin + 2 Reduced ferredoxin + H+ + Oxygen <=> Astaxanthin + 2 Oxidized ferredoxin + H2O (R07572, EC 1.14.15.24). Catalysed by beta-carotene 3-hydroxylase: JR347_10470.
  Prephytoene diphosphate => 15-cis-Phytoene. Prephytoene diphosphate <=> all-trans-Phytoene + Diphosphate (R07270, EC 2.5.1.32). Catalysed by 15-cis-phytoene synthase: JR347_10505.
  all-trans-Neurosporene <=> beta-Zeacarotene (R04801, EC 5.5.1.19). Catalysed by lycopene beta-cyclase: JR347_10455.
  beta-Zeacarotene <=> 7,8-Dihydro-beta-carotene (R07856, EC 5.5.1.19). Catalysed by lycopene beta-cyclase: JR347_10455.
  4,4'-Diaponeurosporene => 4,4'-Diaponeurosporenic acid. 4,4'-Diaponeurosporene + 3 Reduced acceptor + 3 Oxygen <=> 4,4'-Diaponeurosporenic acid + 3 Acceptor + 4 H2O (R07654). Catalysed by diapolycopene oxygenase: crtI.
  4,4'-Diapolycopene => 4,4'-Diapolycopenedial. 4,4'-Diapolycopene + 4 Reduced acceptor + 4 Oxygen <=> 4,4'-Diapolycopenedial + 4 Acceptor + 6 H2O (R09671, EC 1.14.99.44). Catalysed by diapolycopene oxygenase: crtI.
  alpha-Cryptoxanthin => Lutein. alpha-Cryptoxanthin + 2 Reduced ferredoxin + H+ + Oxygen <=> Lutein + 2 Oxidized ferredoxin + H2O (R07851, EC 1.14.15.24). Catalysed by beta-carotene 3-hydroxylase: JR347_10470.
  Echinenone => 3'-Hydroxyechinenone. Echinenone + 2 Reduced ferredoxin + H+ + Oxygen <=> 3'-Hydroxyechinenone + 2 Oxidized ferredoxin + H2O (R07561, EC 1.14.15.24). Catalysed by beta-carotene 3-hydroxylase: JR347_10470.
  3'-Hydroxyechinenone => Adonixanthin. 3'-Hydroxyechinenone + 2 Reduced ferredoxin + H+ + Oxygen <=> Adonixanthin + 2 Oxidized ferredoxin + H2O (R07569, EC 1.14.15.24). Catalysed by beta-carotene 3-hydroxylase: JR347_10470.
  Echinenone => 3-Hydroxyechinenone. Echinenone + 2 Reduced ferredoxin + H+ + Oxygen <=> 3-Hydroxyechinenone + 2 Oxidized ferredoxin + H2O (R07562, EC 1.14.15.24). Catalysed by beta-carotene 3-hydroxylase: JR347_10470.
  3-Hydroxyechinenone => Adonixanthin. 3-Hydroxyechinenone + 2 Reduced ferredoxin + H+ + Oxygen <=> Adonixanthin + 2 Oxidized ferredoxin + H2O (R07570, EC 1.14.15.24). Catalysed by beta-carotene 3-hydroxylase: JR347_10470.

This pathway is Carotenoid biosynthesis - Fulvivirga lutea.
KEGG pathway fuv00906
Class: Metabolism > Metabolism of terpenoids and polyketides

Modules complete in this genome:
  Lycopene biosynthesis, geranylgeranyl-PP => lycopene (M00097)
  Zeaxanthin biosynthesis, lycopene => beta-carotene => zeaxanthin (M01045)
